Organism: Homo sapiens
Evidence: text mining, prediction, high-throughput screens or automatic expansion of pathway diagrams; not curated as such by hand

Text-mined or predicted regulation:
- ESR1 (Estrogen receptor) induces transcription of [this gene product] [ExTRI, PAZAR, DoRothEA confidence D; PMID 19416221]
- Transcription factors without a cited paper, each regulates transcription of [this gene product]: FOXA1, PRDM14, STAT1 [PAZAR, DoRothEA confidence D]

Target: RLN2
Identifier: P04090
Protein name: Prorelaxin H2